A KEGG organism pathway
Organism: Pontibacter korlensis (Prokaryotes > Bacteria > Bacteroidota > Pontibacter)
Projected from a reference pathway through KEGG orthologs, so not all of it need apply to this organism.

## Reactions
  L-Methionine => S-Adenosyl-L-methionine. Orthophosphate + Diphosphate + S-Adenosyl-L-methionine <=> ATP + L-Methionine + H2O (R00177, EC 2.5.1.6). Catalysed by S-adenosylmethionine synthetase: PKOR_08125.
  cis-beta-D-Glucosyl-2-hydroxycinnamate => cis-2-Hydroxycinnamate. cis-beta-D-Glucosyl-2-hydroxycinnamate + H2O <=> cis-2-Hydroxycinnamate + D-Glucose (R04998, EC 3.2.1.21). Catalysed by beta-glucosidase: PKOR_12825; beta-glucosidase: PKOR_01350.

This pathway is Biosynthesis of various plant secondary metabolites - Pontibacter korlensis.
KEGG pathway pko00999
Class: Metabolism > Biosynthesis of other secondary metabolites
